Tetrahydrofolate biosynthesis in Nocardioides glacieisoli

Class: Cofactor biosynthesis. Proteins placed by automatic annotation (unreviewed entries).

Sub-pathway: 2-amino-4-hydroxy-6-hydroxymethyl-7,8-dihydropteridine diphosphate from 7,8-dihydroneopterin triphosphate
Step 3 of 4: dihydroneopterin aldolase (EC 4.1.2.25). Genes: folB (EUA06_12860, A0A4Q2RQW4)
  7,8-dihydroneopterin = 6-hydroxymethyl-7,8-dihydropterin + glycolaldehyde [RHEA:10540]
Step 4 of 4: 2-amino-4-hydroxy-6-hydroxymethyldihydropteridine diphosphokinase (EC 2.7.6.3). Genes: folK (EUA06_12865, A0A4Q2RR87)
  6-hydroxymethyl-7,8-dihydropterin + ATP = (7,8-dihydropterin-6-yl)methyl diphosphate + AMP + H(+) [RHEA:11412]

Sub-pathway: 5,6,7,8-tetrahydrofolate from 7,8-dihydrofolate
Step 1 of 1: dihydrofolate reductase (EC 1.5.1.3). Genes: EUA06_18210 (A0A4Q2RL41)
  (6S)-5,6,7,8-tetrahydrofolate + NADP(+) = 7,8-dihydrofolate + NADPH + H(+) [RHEA:15009]
